L-asparagine biosynthesis in Andreesenia angusta

Class: Amino-acid biosynthesis. Proteins placed by automatic annotation (unreviewed entries).

Sub-pathway: L-asparagine from L-aspartate (ammonia route)
Step 1 of 1: aspartate--ammonia ligase (EC 6.3.1.1). Genes: asnA (EUAN_06250, A0A1S1V8A0)
  L-aspartate + NH4(+) + ATP = L-asparagine + AMP + diphosphate + H(+) [RHEA:11372]
